A KEGG organism pathway
Organism: Leptotrichia buccalis (Prokaryotes > Bacteria > Fusobacteriota > Leptotrichia)
The steps and any description are KEGG's general ones. This genome's genes are matched to them by orthology.

[Reactions]
- Adenylyl-[sulfur-carrier protein] => Thiocarboxy-[sulfur-carrier protein]. [Enzyme]-S-sulfanylcysteine + Adenylyl-[sulfur-carrier protein] + Reduced acceptor <=> AMP + Thiocarboxy-[sulfur-carrier protein] + [Enzyme]-cysteine + Acceptor (R07461, EC 2.8.1.4). Catalysed by tRNA uracil 4-sulfurtransferase: Lebu_1861.
- Thiamin monophosphate => Thiamine. Thiamin monophosphate + H2O <=> Thiamine + Orthophosphate (R02135, EC 3.1.3.100). Catalysed by ribosome biogenesis GTPase / thiamine phosphate phosphatase: Lebu_2191.
- Thiamine => Thiamin diphosphate. ATP + Thiamine <=> AMP + Thiamin diphosphate (R00619, EC 2.7.6.2). Catalysed by thiamine pyrophosphokinase: Lebu_2170.
- Thiamin diphosphate => Thiamin monophosphate. Thiamin diphosphate + H2O <=> Thiamin monophosphate + Orthophosphate (R00615, EC 3.6.1.-). Catalysed by ribosome biogenesis GTPase / thiamine phosphate phosphatase: Lebu_2191.
- Thiamin diphosphate => Thiamin triphosphate. Thiamin diphosphate + ADP <=> Thiamin triphosphate + AMP (R11319, EC 2.7.4.3). Catalysed by adenylate kinase: Lebu_2121.
- D-Glyceraldehyde 3-phosphate + Pyruvate => 1-Deoxy-D-xylulose 5-phosphate. Pyruvate + D-Glyceraldehyde 3-phosphate <=> 1-Deoxy-D-xylulose 5-phosphate + CO2 (R05636, EC 2.2.1.7). Catalysed by 1-deoxy-D-xylulose-5-phosphate synthase: Lebu_0843.
- [Enzyme]-cysteine + L-Cysteine => [Enzyme]-S-sulfanylcysteine. [Enzyme]-cysteine + L-Cysteine <=> [Enzyme]-S-sulfanylcysteine + L-Alanine (R07460, EC 2.8.1.7). Catalysed by cysteine desulfurase: Lebu_1862, Lebu_0459.

This pathway is Thiamine metabolism - Leptotrichia buccalis.
KEGG pathway lba00730
Class: Metabolism > Metabolism of cofactors and vitamins
